Pathway: Phenylalanine, tyrosine and tryptophan biosynthesis - Bathycoccus prasinos
KEGG pathway bpg00400
Organism: Bathycoccus prasinos (Eukaryotes > Plants > Green algae > Mamiellophyceae)
Genes are placed on KEGG's reference pathway by orthology. The organism may not use every step.
Class: Metabolism > Amino acid metabolism

Shikimate pathway, phosphoenolpyruvate + erythrose-4P => chorismate (module M00022, complete in this genome):
1. Phosphoenolpyruvate + D-Erythrose 4-phosphate => 2-Dehydro-3-deoxy-D-arabino-heptonate 7-phosphate. Phosphoenolpyruvate + D-Erythrose 4-phosphate + H2O <=> 2-Dehydro-3-deoxy-D-arabino-heptonate 7-phosphate + Orthophosphate (R01826, EC 2.5.1.54). Catalysed by 3-deoxy-7-phosphoheptulonate synthase: Bathy05g03500.
2. 2-Dehydro-3-deoxy-D-arabino-heptonate 7-phosphate => 3-Dehydroquinate. 2-Dehydro-3-deoxy-D-arabino-heptonate 7-phosphate <=> 3-Dehydroquinate + Orthophosphate (R03083, EC 4.2.3.4). Catalysed by 3-dehydroquinate synthase: Bathy14g03440.
3. 3-Dehydroquinate <=> 3-Dehydroshikimate. 3-Dehydroquinate <=> 3-Dehydroshikimate + H2O (R03084, EC 4.2.1.10). Catalysed by 3-dehydroquinate dehydratase / shikimate dehydrogenase: Bathy07g01610.
4. 3-Dehydroshikimate <=> Shikimate. Shikimate + NADP+ <=> 3-Dehydroshikimate + NADPH + H+ (R02413, EC 1.1.1.25). Catalysed by 3-dehydroquinate dehydratase / shikimate dehydrogenase: Bathy07g01610.
5. Shikimate => Shikimate 3-phosphate. ATP + Shikimate <=> ADP + Shikimate 3-phosphate (R02412, EC 2.7.1.71). Catalysed by shikimate kinase: Bathy06g03180.
6. Shikimate 3-phosphate <=> 5-O-(1-Carboxyvinyl)-3-phosphoshikimate. Phosphoenolpyruvate + Shikimate 3-phosphate <=> Orthophosphate + 5-O-(1-Carboxyvinyl)-3-phosphoshikimate (R03460, EC 2.5.1.19). Catalysed by 3-phosphoshikimate 1-carboxyvinyltransferase: Bathy12g01190.
7. 5-O-(1-Carboxyvinyl)-3-phosphoshikimate => Chorismate. 5-O-(1-Carboxyvinyl)-3-phosphoshikimate <=> Chorismate + Orthophosphate (R01714, EC 4.2.3.5). Catalysed by chorismate synthase: Bathy03g02150.

Tryptophan biosynthesis, chorismate => tryptophan (module M00023, complete in this genome):
1. Chorismate => Anthranilate. Chorismate + Ammonia <=> Anthranilate + Pyruvate + H2O (R00985, EC 4.1.3.27). Catalysed by anthranilate synthase component I: Bathy02g04730; anthranilate synthase component II: Bathy11g02540. Alternatively: Chorismate + L-Glutamine <=> Anthranilate + Pyruvate + L-Glutamate (R00986, EC 4.1.3.27). Catalysed by anthranilate synthase component I: Bathy02g04730; anthranilate synthase component II: Bathy11g02540.
2. Anthranilate <=> N-(5-Phospho-D-ribosyl)anthranilate. N-(5-Phospho-D-ribosyl)anthranilate + Diphosphate <=> Anthranilate + 5-Phospho-alpha-D-ribose 1-diphosphate (R01073, EC 2.4.2.18). Catalysed by anthranilate phosphoribosyltransferase: Bathy05g01720.
3. N-(5-Phospho-D-ribosyl)anthranilate <=> 1-(2-Carboxyphenylamino)-1-deoxy-D-ribulose 5-phosphate (R03509, EC 5.3.1.24). Catalysed by phosphoribosylanthranilate isomerase: Bathy13g00220.
4. 1-(2-Carboxyphenylamino)-1-deoxy-D-ribulose 5-phosphate <=> Indoleglycerol phosphate. 1-(2-Carboxyphenylamino)-1-deoxy-D-ribulose 5-phosphate <=> Indoleglycerol phosphate + CO2 + H2O (R03508, EC 4.1.1.48). Catalysed by indole-3-glycerol phosphate synthase: Bathy05g04570.
5. Indoleglycerol phosphate <=> L-Tryptophan. L-Serine + Indoleglycerol phosphate <=> L-Tryptophan + D-Glyceraldehyde 3-phosphate + H2O (R02722, EC 4.2.1.20). Catalysed by tryptophan synthase alpha chain: Bathy18g00920; tryptophan synthase beta chain: Bathy04g04240.

Phenylalanine biosynthesis, chorismate => arogenate => phenylalanine (module M00910, complete in this genome):
1. Chorismate <=> Prephenate (R01715, EC 5.4.99.5). Catalysed by chorismate mutase: Bathy01g07110.
2. Prephenate => L-Arogenate. Oxaloacetate + L-Arogenate <=> L-Aspartate + Prephenate (R01731, EC 2.6.1.78). Catalysed by bifunctional aspartate aminotransferase and glutamate/aspartate-prephenate aminotransferase: Bathy07g04340. Alternatively: L-Arogenate + 2-Oxoglutarate <=> Prephenate + L-Glutamate (R07276, EC 2.6.1.79). Catalysed by bifunctional aspartate aminotransferase and glutamate/aspartate-prephenate aminotransferase: Bathy07g04340.
3. L-Arogenate => L-Phenylalanine. L-Arogenate <=> L-Phenylalanine + H2O + CO2 (R00691, EC 4.2.1.51, 4.2.1.91). Catalysed by arogenate/prephenate dehydratase: Bathy01g01110.

Phenylalanine biosynthesis, chorismate => phenylpyruvate => phenylalanine (module M00024, partly present):
1. Chorismate <=> Prephenate. Reaction R01715 (Bathy01g07110), as in step 1 of module M00910.
2. Prephenate => Phenylpyruvate. Prephenate <=> Phenylpyruvate + H2O + CO2 (R01373, EC 4.2.1.51, 4.2.1.91). Catalysed by arogenate/prephenate dehydratase: Bathy01g01110.
3. Phenylpyruvate <=> L-Phenylalanine. L-Phenylalanine + 2-Oxoglutarate <=> Phenylpyruvate + L-Glutamate (R00694, EC 2.6.1.1, 2.6.1.5, 2.6.1.9). Catalysed by tyrosine aminotransferase: Bathy01g03470; histidinol-phosphate aminotransferase: HPA1 (Bathy14g02340); aspartate aminotransferase, mitochondrial: Bathy12g02090; bifunctional aspartate aminotransferase and glutamate/aspartate-prephenate aminotransferase: Bathy07g04340.

Further reactions:
* 3-(4-Hydroxyphenyl)pyruvate <=> L-Tyrosine. L-Tyrosine + 2-Oxoglutarate <=> 3-(4-Hydroxyphenyl)pyruvate + L-Glutamate (R00734, EC 2.6.1.1, 2.6.1.5, 2.6.1.9). Catalysed by tyrosine aminotransferase: Bathy01g03470; histidinol-phosphate aminotransferase: HPA1; aspartate aminotransferase, mitochondrial: Bathy12g02090; bifunctional aspartate aminotransferase and glutamate/aspartate-prephenate aminotransferase: Bathy07g04340.
* L-Arogenate => L-Tyrosine. L-Arogenate + NADP+ <=> L-Tyrosine + CO2 + NADPH + H+ (R00733, EC 1.3.1.78). Catalysed by arogenate dehydrogenase (NADP+), plant: Bathy14g02110.
* Indoleglycerol phosphate <=> Indole. Indoleglycerol phosphate <=> Indole + D-Glyceraldehyde 3-phosphate (R02340, EC 4.2.1.20). Catalysed by tryptophan synthase alpha chain: Bathy18g00920; tryptophan synthase beta chain: Bathy04g04240.
* Indole => L-Tryptophan. L-Serine + Indole <=> L-Tryptophan + H2O (R00674, EC 4.2.1.20). Catalysed by tryptophan synthase alpha chain: Bathy18g00920; tryptophan synthase beta chain: Bathy04g04240.

Modules complete in this genome:
* Shikimate pathway, phosphoenolpyruvate + erythrose-4P => chorismate (M00022)
* Tryptophan biosynthesis, chorismate => tryptophan (M00023)
* Tyrosine biosynthesis, chorismate => arogenate => tyrosine (M00040)
* Phenylalanine biosynthesis, chorismate => arogenate => phenylalanine (M00910)
